beta-Alanine metabolism - Corynebacterium humireducens
KEGG pathway chm00410
Organism: Corynebacterium humireducens (Prokaryotes > Bacteria > Actinomycetota > Corynebacterium)
Genes are placed on KEGG's reference pathway by orthology. The organism may not use every step.
Class: Metabolism > Metabolism of other amino acids

## Reactions
* Propenoyl-CoA <=> 3-Hydroxypropionyl-CoA. 3-Hydroxypropionyl-CoA <=> Propenoyl-CoA + H2O (R03045, EC 4.2.1.17). Catalysed by enoyl-CoA hydratase: B842_02530.
* 3-Oxopropanoate => Acetyl-CoA. 3-Oxopropanoate + CoA + NAD+ <=> Acetyl-CoA + CO2 + NADH + H+ (R00705, EC 1.2.1.18, 1.2.1.27). Catalysed by malonate-semialdehyde dehydrogenase (acetylating) / methylmalonate-semialdehyde dehydrogenase: B842_02510.
* 3-Oxopropanoate => Acetyl-CoA. 3-Oxopropanoate + CoA + NADP+ <=> Acetyl-CoA + CO2 + NADPH + H+ (R00706, EC 1.2.1.18). Catalysed by malonate-semialdehyde dehydrogenase (acetylating) / methylmalonate-semialdehyde dehydrogenase: B842_02510.
* beta-Alanine => Pantothenate. ATP + (R)-Pantoate + beta-Alanine <=> AMP + Diphosphate + Pantothenate (R02473, EC 6.3.2.1). Catalysed by pantoate--beta-alanine ligase: panC (B842_00440), B842_11230.
* L-Aspartate => beta-Alanine. L-Aspartate <=> beta-Alanine + CO2 (R00489, EC 4.1.1.11). Catalysed by aspartate 1-decarboxylase: B842_01720.
* 3-Aminopropanal => beta-Alanine. 3-Aminopropanal + NAD+ + H2O <=> beta-Alanine + NADH + H+ (R00904, EC 1.2.1.3). Catalysed by aldehyde dehydrogenase (NAD+): B842_10140.
* 4-Aminobutyraldehyde => 4-Aminobutanoate. 4-Aminobutyraldehyde + NAD+ + H2O <=> 4-Aminobutanoate + NADH + H+ (R02549, EC 1.2.1.3). Catalysed by aldehyde dehydrogenase (NAD+): B842_10140.
